Organism: Actinidia chinensis

Inferred computationally, by protein orthology, from the curated rice pathway; names of forms and residue numbers follow that pathway's proteins.

Steps (the source gives no order; links and order are inferred where one step's product is used by another):

Step 1. transport of OsEGT2 from cytosol to nucleus
Equation: Homologues of OsEGT2 [cytosol] → Homologues of OsEGT2 [nucleoplasm]
Where:
  Homologues of OsEGT2 = any of CEY00_Acc13591, CEY00_Acc14926, CEY00_Acc19271
Leads to: step 2, step 3, step 4

Step 2. Interaction between OsEGT2 and OsHMT
Equation: Homologues of OsEGT2 + Homologues of OsHMT → OsEGT2-OsHMT
Takes place in: nucleoplasm
Where:
  Homologues of OsHMT = any of CEY00_Acc14070, CEY00_Acc28433
  OsEGT2-OsHMT = complex of Homologues of OsEGT2

Step 3. Interaction between OsEGT2 and OsGXM
Equation: Homologues of OsEGT2 + Homologues of OsGXM → OsEGT2-OsGXM
Takes place in: nucleoplasm
Where:
  Homologues of OsGXM = any of CEY00_Acc10961, CEY00_Acc24124
  OsEGT2-OsGXM = complex of Homologues of OsEGT2, Homologues of OsGXM

Step 4. Oligomerization of OsEGT2
Equation: 8 Homologues of OsEGT2 → EGT2TF complex
Takes place in: nucleoplasm
Where:
  EGT2TF complex = complex of 8 Homologues of OsEGT2

Step 5. Expression of OsDrAp2
Outputs: CEY00_Acc00395
Takes place in: nucleoplasm

Step 6. phosphorylation of OsEGT2
Equation: Homologues of OsEGT2 + ATP → ADP + Homologues of OsEGT2-Phosphorylated + H+
Takes place in: cytosol
Catalysed by: Homologues of CPK3 [plasma membrane], obsolete calcium-dependent protein kinase activity
Where:
  Homologues of OsEGT2-Phosphorylated = any of phospho-CEY00_Acc13591, phospho-CEY00_Acc14926, phospho-CEY00_Acc19271
  phospho-CEY00_Acc13591: with O-phospho-L-serine
  phospho-CEY00_Acc14926: with O-phospho-L-serine
  phospho-CEY00_Acc19271: with O-phospho-L-serine
  Homologues of CPK3 = any of CPK3 (CEY00_Acc02991), CPK3 (CEY00_Acc01794)

Step 7. Expression of OsEGT1
Outputs: Homologues of OsEGT1
Takes place in: nucleoplasm
Where:
  Homologues of OsEGT1 = any of OsEGT1 (CEY00_Acc23640), OsEGT1 (CEY00_Acc06116), OsEGT1 (CEY00_Acc31086)

Members (sub-pathways included) (31): CEY00_Acc00395, CEY00_Acc01794, CEY00_Acc02790, CEY00_Acc02991, CEY00_Acc03641, CEY00_Acc04336, CEY00_Acc06116, CEY00_Acc07257, CEY00_Acc10961, CEY00_Acc12926, CEY00_Acc13591, CEY00_Acc14070, CEY00_Acc14926, CEY00_Acc15636, CEY00_Acc16308, CEY00_Acc16953, CEY00_Acc19271, CEY00_Acc20054, CEY00_Acc20575, CEY00_Acc22834, CEY00_Acc23640, CEY00_Acc24124, CEY00_Acc27256, CEY00_Acc27865, CEY00_Acc27892, CEY00_Acc28321, CEY00_Acc28433, CEY00_Acc30117, CEY00_Acc31086, CEY00_Acc32173, CEY00_Acc33148
Oryza sativa Japonica Group genes: RBOHE, RBOHF

Name of the pathway: Root angle formation: elongation and curvature response
Plant Reactome R-ACH-9916190; GO: gravitropism (GO:0009630)

Parent pathway: Root gravitropism
Contains the pathways:
- Reactive oxygen species (ROS) homeostasis